# Triparticalcar (Phlyctochytrium) arcticum BR59 v1.0 (Triarc1)

Carbohydrate-active enzymes of this genome, by CAZy family (JGI protein ids).
Taxonomy ID: 1117335
Lineage: cellular organisms; Eukaryota; Opisthokonta; Fungi; Fungi incertae sedis; chytridiomyceta; Chytridiomycota; Chytridiomycotina; Chytridiomycetes; Chytridiales; Chytridiaceae; Phlyctochytrium
PMID: 36037379
Glycoside Hydrolases (GH) in 68 proteins; GlycosylTransferases (GT) in 84 proteins; Polysaccharide Lyases (PL) in 3 proteins; Carbohydrate Esterases (CE) in 14 proteins; Auxiliary Activitys (AA) in 12 proteins; Carbohydrate-Binding Modules (CBM) in 27 proteins

GH2 (1): 405218
GH3 (1): 150359
GH5 (8): 692470; 600275; 673171; 685759; 209524; 395943; 231322; 647568
GH9 (1): 578645
GH13 (4): 641841; 580723; 310794; 624907
GH13+GH133 (1): 581036
GH14+CBM20 (1): 694638
GH15 (2): 635843; 596696
GH16 (3): 293797; 601427; 644320
GH17 (1): 619686
GH18 (4): 588741; 68383; 647895; 575356
GH20 (2): 588724; 577120
GH26 (5): 232319; 593879; 648099; 626508; 618246
GH27 (1): 627406
GH31 (1): 335976
GH37 (3): 579139; 342889; 586047
GH38 (1): 34200
GH46 (2): 318974; 563794
GH47 (4): 234577; 615042; 641679; 643085
GH55 (1): 58142
GH63 (1): 565352
GH76 (2): 616862; 697312
GH77 (1): 276349
GH78 (1): 648150
GH79 (1): 589444
GH85 (1): 683261
GH114 (1): 674894
GH135 (1): 119738
GH152 (3): 635216; 635217; 584490
GHnc (2): 159274; 324734
GT1 (6): 680115; 289418; 578097; 580981; 601238; 482469
GT2 (29): 588780; 640294; 689460; 577699; 647514; 581271; 568073; 310028; 110656; 608338; 630623; 308391; 644707; 634746; 578504; 577890; 706507; 562127; 591687; 677238; 647865; 697424; 214092; 642966; 696540; 610089; 695904; 469882; 677268
GT3 (2): 644013; 654378
GT4 (8): 651528; 652814; 582993; 562566; 277599; 635372; 682566; 158679
GT8 (2): 418497; 504590
GT14 (2): 644396; 626284
GT20 (3): 616559; 606908; 579116
GT21 (1): 561135
GT22 (4): 614352; 582565; 171799; 652971
GT24 (1): 613504
GT31 (1): 710265
GT32 (9): 185994; 599734; 17026; 601331; 626696; 575048; 613325; 578883; 75434
GT33 (1): 597958
GT35 (1): 636523
GT39 (2): 107139; 617785
GT41 (1): 630404
GT47 (2): 599915; 17342
GT50 (1): 592777
GT57 (2): 695282; 629286
GT58 (1): 642136
GT59 (1): 65168
GT61 (1): 578968
GT66 (1): 437645
GT71 (1): 580486
GT76 (1): 128121
PL14 (2): 575047; 683685
PL38 (1): 599728
CE4 (7): 619219; 622015; 583963; 593150; 172373; 615278; 316791
CE9 (1): 691695
AA2 (1): 628980
AA5 (3): 650417; 435185; 599264
AA6 (2): 567512; 580116
AA11 (1): 623371
AA12 (1): 635363
AA13+CBM20 (1): 584912
AAnc (3): 639019; 403334; 628035
CBM2 (1): 16394
CBM12 (1): 580754
CBM12+GH18+GH18+GH18 (1): 588658
CBM18+CBM18+CBM18+CBM18+CBM18+CBM18+CE4 (3): 711052; 719479; 719474
CBM18+CE4 (2): 27815; 579795
CBM21 (4): 641008; 641038; 579525; 607083
CBM48 (3): 342731; 127627; 332281
CBM48+GH13 (2): 617972; 612978
CBM50 (2): 622249; 694073
CBM50+CBM50+CBM18+GH18 (2): 254776; 253472
CBM52+GH152 (1): 308019
CBM87+CE18 (1): 650923